# Cell wall organisation > lignin > monolignol conjugation and polymerization > p-coumaroyl-CoA:monolignol transferase (PMT)

Organism: Tripterygium wilfordii
Source: MapMan bin assignment (PLAZA 5.0)

Genes assigned to this bin (1):
- TWI59G0545

Identifier: 21.6.2.1
Parent bin: Cell wall organisation > lignin > monolignol conjugation and polymerization
